Lysine degradation in unclassified Catabacter (metagenomic species pangenome msp_0348)
Subsystem of Gut microbiome atlas model msp_0348, a genome-scale metabolic model of unclassified Catabacter (metagenomic species pangenome msp_0348). It holds 3 reactions.
The model file names no subsystems; reactions are grouped by the subsystem or pathway that their identifiers have in BiGG, VMH, KEGG or MetaCyc, so a group may be only a fragment of its pathway.

- L-Lysine + H+ -> CO2 + Cadaverine in the cytosol. L-Lysine carboxy-lyase (EC 4.1.1.18), no gene assigned.
- H2O + NAD + 4-Trimethylammoniobutanal -> NADH + 2 H+ + gamma-butyrobetaine in the cytosol. 4-Trimethylammoniobutanal:NAD+ 1-oxidoreductase (EC 1.2.1.3, 1.2.1.47), no gene assigned.
- Glycine + 4-Trimethylammoniobutanal <-> 3-Hydroxy-N6,N6,N6-trimethyl-L-lysine in the cytosol. 5,10-Methylenetetrahydrofolate:glycine hydroxymethyltransferase (EC 2.1.2.1, 4.1.2.-), no gene assigned.